EMBL GEMs Oceanicola granulosus HTCC2516: Transport, extracellular
Organism: Oceanicola granulosus HTCC2516
22 reactions and 15 genes.
The model file names no subsystems; reactions are grouped by the subsystem or pathway that their identifiers have in BiGG, VMH, KEGG or MetaCyc, so a group may be only a fragment of its pathway.

reaction | equation | compartment | EC | gene rule | PMID
ACALDt: Acetaldehyde reversible transport | Acetaldehyde [extracellular space] <=> Acetaldehyde [cytosol] | several | - | none (spontaneous) | -
ACNAMt2: N-acetylneuraminate proton symport | N-Acetylneuraminate [extracellular space] + H+ [extracellular space] => N-Acetylneuraminate [cytosol] + H+ [cytosol] | several | - | - | -
ADEt2: Adenine transport in via proton symport | Adenine [extracellular space] + H+ [extracellular space] => Adenine [cytosol] + H+ [cytosol] | several | - | WP_007254783.1 | -
BZt: Benzoate transport (diffusion) | Benzoate [extracellular space] <=> Benzoate [cytosol] | several | - | none (spontaneous) | -
CO2t: CO2 transporter via diffusion | CO2 [extracellular space] <=> CO2 [cytosol] | several | - | none (spontaneous) | -
DRIBabc: Deoxyribose transport via ABC system | ATP [cytosol] + H2O [cytosol] + Deoxyribose [extracellular space] => ADP [cytosol] + H+ [cytosol] + Phosphate [cytosol] + Deoxyribose [cytosol] | several | - | - | -
FUCt: L-fucose transport via proton symport | L-Fucose [extracellular space] + H+ [extracellular space] <=> L-Fucose [cytosol] + H+ [cytosol] | several | - | - | -
GLYALDt: Glyceraldehyde facilitated diffusion | D-Glyceraldehyde [extracellular space] <=> D-Glyceraldehyde [cytosol] | several | - | WP_007254254.1 | -
GLYCt: Glycerol transport via channel | Glycerol [cytosol] <=> Glycerol [extracellular space] | several | - | WP_007254254.1 | -
GUAt2r: Guanine reversible transport via proton symport | Guanine [extracellular space] + H+ [extracellular space] => Guanine [cytosol] + H+ [cytosol] | several | - | WP_007254783.1 | -
H2Ot: H2O transport via diffusion | H2O [extracellular space] <=> H2O [cytosol] | several | - | none (spontaneous) | -
H2St | Hydrogen sulfide [extracellular space] <=> Hydrogen sulfide [cytosol] | several | - | none (spontaneous) | -
Kt2r: Potassium reversible transport  via proton symport | H+ [extracellular space] + Potassium [extracellular space] => H+ [cytosol] + Potassium [cytosol] | several | - | WP_007255012.1 | -
MALTTTRabc: Maltotetraose transport via ABC system | ATP [cytosol] + H2O [cytosol] + Maltotetraose [extracellular space] => ADP [cytosol] + H+ [cytosol] + Maltotetraose [cytosol] + Phosphate [cytosol] | several | 3.6.3 | WP_007255610.1 and WP_007255612.1 and WP_007256819.1 | -
NAt3_1: Sodium proton antiporter  HNA is 11 | Sodium [cytosol] + H+ [extracellular space] => H+ [cytosol] + Sodium [extracellular space] | several | - | WP_007254821.1 or WP_007257112.1 or WP_007257113.1 or WP_007257114.1 or WP_007257116.1 | -
NH4t: Ammonia reversible transport | Ammonium [extracellular space] <=> Ammonium [cytosol] | several | - | WP_083788570.1 (can also be spontaneous) | -
O2t: O2 transport  diffusion | O2 [extracellular space] <=> O2 [cytosol] | several | - | none (spontaneous) | -
PIt2r: Phosphate reversible transport via symport | H+ [extracellular space] + Phosphate [extracellular space] <=> H+ [cytosol] + Phosphate [cytosol] | several | - | WP_007257004.1 | -
PYDXNtr: Pyridoxine transport via diffusion | Pyridoxine [extracellular space] <=> Pyridoxine [cytosol] | several | - | - | -
SO4t4_2: SO4t4 2 | 2 Sodium [extracellular space] + Sulfate [extracellular space] => 2 Sodium [cytosol] + Sulfate [cytosol] | several | - | WP_007253595.1 | -
SPMDt3: Spermidine transport out via proton antiport | Spermidine [cytosol] + H+ [extracellular space] => H+ [cytosol] + Spermidine [extracellular space] | several | - | WP_040615606.1 | -
UREAt: Urea transport via facilitate diffusion | Urea [extracellular space] <=> Urea [cytosol] | several | - | WP_007254254.1 | -